Protein biosynthesis > ribosome biogenesis > small ribosomal subunit (SSU) > SSU proteome > component uS7
Solanum lycopersicum, MapMan bin assignment (MapMan store resource 539)

Identifier: 17.1.3.1.8
Parent bin: Protein biosynthesis > ribosome biogenesis > small ribosomal subunit (SSU) > SSU proteome

Genes assigned to this bin (2):
- LOC101248251 (small ribosomal subunit protein uS7)
- LOC101266690 (small ribosomal subunit protein uS7)
